RNA processing > pre-mRNA splicing > U1/U2/U4/U5-associated Sm accessory ribonucleoprotein complex > component Sm-D1
Anthoceros agrestis, MapMan bin assignment (PLAZA 5.0)

Identifier: 16.2.2.2
Parent bin: RNA processing > pre-mRNA splicing > U1/U2/U4/U5-associated Sm accessory ribonucleoprotein complex

Genes assigned to this bin (1):
- AagrBONN_evm.TU.Sc2ySwM_228.3099
